Bacterial secretion system - Acidiphilium cryptum
KEGG pathway acr03070
Organism: Acidiphilium cryptum (Prokaryotes > Bacteria > Alphaproteobacteria > Acidiphilium)
Projected from a reference pathway through KEGG orthologs, so not all of it need apply to this organism.
Class: Environmental Information Processing > Membrane transport

Gram-negative bacteria secrete a wide range of proteins whose functions include biogenesis of organelles, such as pilli and flagella, nutrient acquisition, virulence, and efflux of drugs and other toxins. Six distinct secretion systems have been shown to mediate protein export through the inner and outer membranes of Gram-negative bacteria. These pathways are highly conserved throughout the Gram-negative bacterial species. In Gram-positive bacteria, secreted proteins are commonly translocated across the single membrane by the Sec pathway or the two-arginine (Tat) pathway.

Genes
  Acry_1781: type I secretion outer membrane protein, TolC family [K12340]
  Acry_1897: type I secretion membrane fusion protein, HlyD family [K11003]
  Acry_1898: ABC transporter related protein [K11004]
  Acry_0885: general secretion pathway protein D [K02453]
  Acry_0892: type II secretion system protein [K02455]
  Acry_0883: general secretion pathway protein G [K02456]
  Acry_0891: hypothetical protein [K02457]
  Acry_0890: hypothetical protein [K02458]
  Acry_0889: hypothetical protein [K02459]
  Acry_0884: hypothetical protein [K02460]
  Acry_0888: Fimbrial assembly family protein [K02461]
  Acry_0887: hypothetical protein [K02462]
  Acry_0893: type II secretion system protein E (GspE) [K02454; EC 7.4.2.8]
  Acry_1026: protein translocase subunit secE/sec61 gamma [K03073]
  Acry_1237: protein translocase subunit secG [K03075]
  Acry_1926: protein translocase subunit secY/sec61 alpha [K03076]
  Acry_1182: protein translocase subunit yajC [K03210]
  Acry_2141: protein translocase subunit yidC [K03217]
  Acry_2246: protein translocase subunit secA [K03070; EC 7.4.2.8]
  Acry_2496: signal recognition particle-docking protein FtsY [K03110]
  Acry_1788: protein translocase subunit secB [K03071]
  Acry_2154: signal recognition particle subunit FFH/SRP54 (srp54) [K03106; EC 3.6.5.4]
  Acry_0016: twin-arginine translocation protein, TatA/E family subunit [K03116]
  Acry_0015: twin-arginine translocation protein, TatA/E family subunit [K03116]
  Acry_0955: hypothetical protein [K03117]
  Acry_0956: Sec-independent protein translocase TatC [K03118]
  Acry_3520: Lytic transglycosylase, catalytic [K03194]
  Acry_3521: VIRB2 type IV secretion fmaily protein [K03197]
  Acry_3522: type IV secretory pathway, VirB3 family protein [K03198]
  Acry_3527: Conjugal transfer protein TrbG/VirB9/CagX [K03204]
  Acry_3525: TrbL/VirB6 plasmid conjugal transfer protein [K03201]
  Acry_3526: VirB8 family protein [K03203]
  Acry_3528: conjugation TrbI family protein [K03195]
  Acry_3523: type IV secretion/conjugal transfer ATPase, VirB4 family [K03199; EC 7.4.2.8]
  Acry_3530: type II secretion system protein E [K03196; EC 7.4.2.8]
  Acry_3531: TRAG family protein [K03205; EC 7.4.2.8]
  Acry_2094: Rhs element Vgr protein [K11904]
  Acry_3068: protein of unknown function DUF796 [K11903]
  Acry_2091: Uncharacterized protein-like protein [K11906]
  Acry_2088: ImcF domain protein [K11891]
  Acry_2089: OmpA/MotB domain protein [K11892]
  Acry_3069: ATPase AAA-2 domain protein [K11907]
